DTDP-L-rhamnose biosynthesis in Noviherbaspirillum cavernae

Class: Carbohydrate biosynthesis. Proteins placed by automatic annotation (unreviewed entries).

Member: dTDP-4-dehydrorhamnose 3,5-epimerase (EC 5.1.3.13). Genes: rfbC (D3870_00210, A0A418WWT4), rfbC (D3870_07255, A0A418X069), rfbC (D3870_08030, A0A418X0U9)
  dTDP-4-dehydro-6-deoxy-alpha-D-glucose = dTDP-4-dehydro-beta-L-rhamnose [RHEA:16969]
Member: dTDP-4-dehydrorhamnose reductase (EC 1.1.1.133). Genes: D3870_07250 (A0A418X034)
  dTDP-beta-L-rhamnose + NADP(+) = dTDP-4-dehydro-beta-L-rhamnose + NADPH + H(+) [RHEA:21796]
